Tetrahydrofolate biosynthesis in Nocardioides piscis

Class: Cofactor biosynthesis. Proteins placed by automatic annotation (unreviewed entries).

Sub-pathway: 2-amino-4-hydroxy-6-hydroxymethyl-7,8-dihydropteridine diphosphate from 7,8-dihydroneopterin triphosphate
Step 3 of 4: dihydroneopterin aldolase (EC 4.1.2.25). Genes: folB (G7071_02955, A0A6G7YKF1)
  7,8-dihydroneopterin = 6-hydroxymethyl-7,8-dihydropterin + glycolaldehyde [RHEA:10540]
Step 4 of 4: 2-amino-4-hydroxy-6-hydroxymethyldihydropteridine diphosphokinase (EC 2.7.6.3). Genes: folK (G7071_02950, A0A6G7YCJ3)
  6-hydroxymethyl-7,8-dihydropterin + ATP = (7,8-dihydropterin-6-yl)methyl diphosphate + AMP + H(+) [RHEA:11412]

Sub-pathway: 5,6,7,8-tetrahydrofolate from 7,8-dihydrofolate
Step 1 of 1: dihydrofolate reductase (EC 1.5.1.3). Genes: G7071_13120 (A0A6G7YHM0)
  (6S)-5,6,7,8-tetrahydrofolate + NADP(+) = 7,8-dihydrofolate + NADPH + H(+) [RHEA:15009]
